A KEGG organism pathway
Organism: Knoellia sp. S7-12 (Prokaryotes > Bacteria > Actinomycetota > Knoellia)
Genes are placed on KEGG's reference pathway by orthology. The organism may not use every step.
Only part of this genome's gene assignments is listed here.

## Reactions
- L-Tryptophan => L-Formylkynurenine. L-Tryptophan + Oxygen <=> L-Formylkynurenine (R00678, EC 1.13.11.11). Catalysed by tryptophan 2,3-dioxygenase: kynA (V6K52_18790).
- 3-Hydroxyanthranilate => Cinnavalininate. 2 3-Hydroxyanthranilate + 4 Oxygen <=> Cinnavalininate + 2 Superoxide + 2 Hydrogen peroxide + 2 H+ (R02670, EC 1.11.1.21). Catalysed by catalase-peroxidase: katG (V6K52_00555).
- Indole-3-acetaldehyde => Indole-3-acetate. Indole-3-acetaldehyde + NAD+ + H2O <=> Indole-3-acetate + NADH + H+ (R02678, EC 1.2.1.3). Catalysed by aldehyde dehydrogenase (NAD+): V6K52_14925.
- 2-Oxoadipate => Glutaryl-CoA. 2-Oxoadipate + CoA + NAD+ <=> Glutaryl-CoA + CO2 + NADH + H+ (R01933, EC 1.2.1.-). Catalysed by dihydrolipoyl dehydrogenase: lpdA (V6K52_07825), lpdA (V6K52_12015).
- Crotonoyl-CoA => (S)-3-Hydroxybutanoyl-CoA. (S)-3-Hydroxybutanoyl-CoA <=> Crotonoyl-CoA + H2O (R03026, EC 4.2.1.17). Catalysed by 3-hydroxyacyl-CoA dehydrogenase / enoyl-CoA hydratase / 3-hydroxybutyryl-CoA epimerase: V6K52_02165.
- (S)-3-Hydroxybutanoyl-CoA => Acetoacetyl-CoA. (S)-3-Hydroxybutanoyl-CoA + NAD+ <=> Acetoacetyl-CoA + NADH + H+ (R01975, EC 1.1.1.35). Catalysed by 3-hydroxyacyl-CoA dehydrogenase / enoyl-CoA hydratase / 3-hydroxybutyryl-CoA epimerase: V6K52_02165.
- Acetoacetyl-CoA => Acetyl-CoA. 2 Acetyl-CoA <=> CoA + Acetoacetyl-CoA (R00238, EC 2.3.1.9). Catalysed by acetyl-CoA C-acetyltransferase: V6K52_02170, V6K52_11025, V6K52_18785.
- 5-Hydroxyindoleacetaldehyde => 5-Hydroxyindoleacetate. 5-Hydroxyindoleacetaldehyde + NAD+ + H2O <=> 5-Hydroxyindoleacetate + H+ + NADH (R04903, EC 1.2.1.3). Catalysed by aldehyde dehydrogenase (NAD+): V6K52_14925.

Name of this pathway: Tryptophan metabolism - Knoellia sp. S7-12
KEGG pathway kno00380
Class: Metabolism > Amino acid metabolism
